# RNA processing > pre-mRNA splicing > U2-type-intron-specific major spliceosome > U2 small nuclear ribonucleoprotein particle (snRNP) > splicing factor 3A complex > component SF3A1

Organism: Zea mays
Source: MapMan bin assignment (PLAZA 5.0)

Genes assigned to this bin (2):
- LOC100383468 (putative splicing factor 3A subunit 1)
- LOC103634672 (probable splicing factor 3A subunit 1)

Identifier: 16.2.1.2.3.1
Parent bin: RNA processing > pre-mRNA splicing > U2-type-intron-specific major spliceosome > U2 small nuclear ribonucleoprotein particle (snRNP) > splicing factor 3A complex
